Galactose metabolism in Panthera tigris altaica

Class: Carbohydrate metabolism. Proteins placed by automatic annotation (unreviewed entries).

Member: aldose 1-epimerase (EC 5.1.3.3). Genes: GALM (W6FFI1)
  alpha-D-glucose = beta-D-glucose [RHEA:10264]
  alpha-D-galactose = beta-D-galactose [RHEA:28675]
Member: UDP-glucose--hexose-1-phosphate uridylyltransferase (EC 2.7.7.12). Genes: ENSPTIG00000018485.1 (A0A8C9KFG1)
  alpha-D-galactose 1-phosphate + UDP-alpha-D-glucose = alpha-D-glucose 1-phosphate + UDP-alpha-D-galactose [RHEA:13989]
Member: UDP-glucose 4-epimerase (EC 5.1.3.2); UDP-N-acetylglucosamine 4-epimerase (EC 5.1.3.7). Genes: GALE (W6FSR5), ENSPTIG00000020604.1 (A0A8C9KMV2)
  UDP-alpha-D-glucose = UDP-alpha-D-galactose [RHEA:22168]
  UDP-N-acetyl-alpha-D-glucosamine = UDP-N-acetyl-alpha-D-galactosamine [RHEA:20517]
Member: aldose 1-epimerase (EC 5.1.3.3). Genes: ENSPTIG00000008704.1 (A0A8C9JF94)
  alpha-D-galactose = beta-D-galactose [RHEA:28675]
Other members. Genes: ENSPTIG00000008704.1 (A0A8C9JGN5)
